Organism: Homo sapiens

Components:
1. UBE2N (Ubiquitin-conjugating enzyme E2 N, UniProt P61088)
2. UBE2V1 (Ubiquitin-conjugating enzyme E2 variant 1, UniProt Q13404)
3. UBE2V2 (Ubiquitin-conjugating enzyme E2 variant 2, UniProt Q15819)
4. ZNRF1 (E3 ubiquitin-protein ligase ZNRF1, UniProt Q8ND25)

hu.MAP: huMAP3_00881.1
Evidence: machine learning method evidence used in automatic assertion (ECO:0008004)

Complex: Predicted complex UBE2N-UBE2V1-UBE2V2-ZNRF1
Complex Portal accession: CPX-25499